Osteoclast differentiation - Mustela nigripes (black-footed ferret)
KEGG pathway mnp04380
Organism: Mustela nigripes (black-footed ferret) (Eukaryotes > Animals > Mammals > Carnivora)
The steps and any description are KEGG's general ones. This genome's genes are matched to them by orthology.
Class: Organismal Systems > Development and regeneration

Interactions and regulation (reference wiring, genes placed by orthology)
- Key: -> activation, -| inhibition, => induced expression, =| repressed expression, --- binding, -+- dissociation, ..> indirect effect, -/- lost interaction, ... state change.
- CSF1 -> CSF1R
- CSF1R -> GRB2; PIK3R3 group (PIK3R3, PIK3R2, PIK3R1, PIK3CD, PIK3CB, PIK3CA) (indirect effect)
- GRB2 -> MAPK1/MAPK3/132008541 [ERK] (indirect effect)
- PIK3R3 group -> AKT1/AKT2/AKT3 (indirect effect)
- IFNG -> IFNGR1/IFNGR2
- IFNGR1/IFNGR2 -> STAT1 (indirect effect)
- STAT1 -| TRAF6/TRAF2 (indirect effect)
- TRAF6/TRAF2 -> the complex of MAP3K7 + TAB1/TAB2
- TRAF6/TRAF2 --- LCK/FYN; GAB2
- TRAF6/TRAF2 -> RAC1; MAP3K14 (indirect effect)
- LCK/FYN -> PIK3R3 group (indirect effect)
- MAP3K14 -> CHUK (phosphorylation)
- CHUK -> RELB/NFKB2 (phosphorylation)
- RELB/NFKB2 => NFATC1; IFNB1
- GAB2 --- PLCG2
- RAC1 -> NOX1 group (NOX1, NCF2, NCF1, NCF4, 132006021 [CYBA])
- IL1A/IL1B -> IL1R1
- IL1R1 -> TRAF6/TRAF2 (indirect effect)
- CYLD -| TRAF6/TRAF2
- CYLD --- SQSTM1
- SQSTM1 --- TRAF6/TRAF2
- TNF -> TNFRSF1A
- TNFRSF1A -> TRAF6/TRAF2
- TGFB1/TGFB2 -> TGFBR1/TGFBR2
- TNFRSF11B -| TNFSF11
- TNFSF11 -> TNFRSF11A
- TNFRSF11A -> TRAF6/TRAF2
- TNFRSF11A -> BTK/TEC (indirect effect)
- TNFRSF11A -> FCGR1A/132025750 [FCGR2B]/132025751 [FCGR3]; TYROBP (phosphorylation, indirect effect)
- BTK/TEC -> PLCG2 (phosphorylation)
- BTK/TEC --- BLNK/LCP2
- BLNK/LCP2 --- PLCG2
- FHL2 -| TRAF6/TRAF2
- MAP3K7 -> MAP2K1; MAP2K6; MAP2K7 (phosphorylation, indirect effect)
- MAP3K7 -> IKBKB (phosphorylation)
- IKBKB phosphorylates NFKBIA
- NFKBIA -+- NFKB1/RELA
- NFKB1/RELA => NFATC1; IFNB1
- MAP2K6 -> MAPK14 group (MAPK14, MAPK13, MAPK11, MAPK12) (phosphorylation)
- MAPK14 group -> FOS group (FOS, FOSL1, FOSL2, FOSB, JUN, JUND, JUNB) (phosphorylation)
- FOS group => NFATC1; IFNB1; CTSK; ACP5; CALCR; ITGB3
- MAP2K7 -> MAPK10/MAPK8/MAPK9 (phosphorylation)
- MAPK10/MAPK8/MAPK9 -> FOS group (phosphorylation)
- the complex of OSCAR group (OSCAR, 132004893 [LILR], 132005047 [LILR], 132005048 [LILR], 132005049 [LILR], 132005052 [LILR], 132005805 [LILR], 132005806 [LILR], 132005811 [LILR], 132008779 [LILR]) + FCGR1A/132025750 [FCGR2B]/132025751 [FCGR3] --- SYK
- SYK -> BLNK/LCP2 (phosphorylation)
- the complex of TREM2 group (TREM2, 132008063 [SIRPA_B1_G], 132008065 [SIRPA_B1_G], 132021789 [SIRPA_B1_G], 132021790 [SIRPA_B1_G], 132021791 [SIRPA_B1_G], 132021792 [SIRPA_B1_G], 132021793 [SIRPA_B1_G], 132021794 [SIRPA_B1_G], 132022694 [SIRPA_B1_G]) + TYROBP --- SYK
- Hydrogen peroxide -> MAPK14 group; MAPK10/MAPK8/MAPK9 (indirect effect)
- PPP3CC group (PPP3CC, PPP3CA, PPP3CB, PPP3R2) -> NFATC1 (dephosphorylation)
- NFATC1 => CTSK; ACP5; CALCR; ITGB3
- IFNB1 -> IFNAR1
- IFNAR1 --- JAK1/TYK2
- JAK1/TYK2 -> STAT1/STAT2 (phosphorylation)
- STAT1/STAT2 --- IRF9
- IRF9 -| FOS (indirect effect)
- SOCS1/SOCS3 --- JAK1/TYK2
- CAMK4 -> CREB1 (phosphorylation)
- CREB1 => CTSK; ACP5; CALCR; ITGB3; FOS
- PPARG => FOS

Genes
- PIK3CD (132001008): phosphatidylinositol 4,5-bisphosphate 3-kinase catalytic subunit delta isoform isoform X1 [K00922; EC 2.7.1.153]
- PIK3CB (132010495): LOW QUALITY PROTEIN: phosphatidylinositol 4,5-bisphosphate 3-kinase catalytic subunit beta isoform [K00922; EC 2.7.1.153]
- PIK3CA (132012033): phosphatidylinositol 4,5-bisphosphate 3-kinase catalytic subunit alpha isoform [K00922; EC 2.7.1.153]
- CTSK (132001450): cathepsin K [K01371; EC 3.4.22.38]
- NFKB1 (132001757): nuclear factor NF-kappa-B p105 subunit isoform X1 [K02580]
- PIK3R3 (132000809): phosphatidylinositol 3-kinase regulatory subunit gamma isoform X1 [K02649]
- PIK3R2 (132011173): phosphatidylinositol 3-kinase regulatory subunit beta [K02649]
- PIK3R1 (132028693): phosphatidylinositol 3-kinase regulatory subunit alpha isoform X1 [K02649]
- TNF (132017188): tumor necrosis factor isoform X1 [K03156]
- TNFRSF1A (132019939): tumor necrosis factor receptor superfamily member 1A [K03158]
- TRAF2 (132024227): TNF receptor-associated factor 2 isoform X1 [K03173; EC 2.3.2.27]
- TRAF6 (132021320): TNF receptor-associated factor 6 [K03175; EC 2.3.2.27]
- PPP3CC (131999012): serine/threonine-protein phosphatase 2B catalytic subunit gamma isoform isoform X1 [K04348; EC 3.1.3.16]
- PPP3CA (132001718): protein phosphatase 3 catalytic subunit alpha isoform X1 [K04348; EC 3.1.3.16]
- PPP3CB (132016503): serine/threonine-protein phosphatase 2B catalytic subunit beta isoform isoform X1 [K04348; EC 3.1.3.16]
- GRB2 (132003151): growth factor receptor-bound protein 2 [K04364]
- MAP2K1 (131999543): dual specificity mitogen-activated protein kinase kinase 1 [K04368; EC 2.7.12.2]
- 132008541: mitogen-activated protein kinase 1-like [K04371; EC 2.7.11.24]
- MAPK1 (132023779): mitogen-activated protein kinase 1 [K04371; EC 2.7.11.24]
- MAPK3 (132026755): mitogen-activated protein kinase 3 [K04371; EC 2.7.11.24]
- FOS (132000157): protein c-Fos [K04379]
- IL1A (132022475): interleukin-1 alpha [K04383]
- IL1R1 (132021637): interleukin-1 receptor type 1 isoform X1 [K04386]
- TGFBR2 (132011733): TGF-beta receptor type-2 isoform X1 [K04388; EC 2.7.11.30]
- RAC1 (132026481): ras-related C3 botulinum toxin substrate 1 isoform X1 [K04392]
- TAB1 (132019209): TGF-beta-activated kinase 1 and MAP3K7-binding protein 1 isoform X1 [K04403]
- TAB2 (132018229): TGF-beta-activated kinase 1 and MAP3K7-binding protein 2 isoform X1 [K04404]
- MAP3K7 (132018302): mitogen-activated protein kinase kinase kinase 7 isoform X1 [K04427; EC 2.7.11.25]
- MAP2K7 (132010893): dual specificity mitogen-activated protein kinase kinase 7 isoform X1 [K04431; EC 2.7.12.2]
- MAP2K6 (132004478): dual specificity mitogen-activated protein kinase kinase 6 isoform X1 [K04433; EC 2.7.12.2]
- MAPK10 (132001060): mitogen-activated protein kinase 10 isoform X1 [K04440; EC 2.7.11.24]
- MAPK8 (132016577): mitogen-activated protein kinase 8 isoform X1 [K04440; EC 2.7.11.24]
- MAPK9 (132027429): mitogen-activated protein kinase 9 isoform X1 [K04440; EC 2.7.11.24]
- MAPK14 (132017920): mitogen-activated protein kinase 14 isoform X1 [K04441; EC 2.7.11.24]
- MAPK13 (132017921): mitogen-activated protein kinase 13 isoform X1 [K04441; EC 2.7.11.24]
- MAPK11 (132019083): mitogen-activated protein kinase 11 [K04441; EC 2.7.11.24]
- MAPK12 (132019085): mitogen-activated protein kinase 12 isoform X1 [K04441; EC 2.7.11.24]
- NFATC1 (132023704): nuclear factor of activated T-cells, cytoplasmic 1 isoform X1 [K04446]
- JUN (132000935): transcription factor Jun [K04448]
- JUND (132011181): transcription factor JunD [K04449]
- AKT1 (132000311): RAC-alpha serine/threonine-protein kinase [K04456; EC 2.7.11.1]
- AKT2 (132005674): RAC-beta serine/threonine-protein kinase isoform X1 [K04456; EC 2.7.11.1]
- AKT3 (132025379): RAC-gamma serine/threonine-protein kinase [K04456; EC 2.7.11.1]
- MAP3K14 (132004586): mitogen-activated protein kinase kinase kinase 14 [K04466; EC 2.7.11.25]
- CHUK (132016695): inhibitor of nuclear factor kappa-B kinase subunit alpha isoform X1 [K04467; EC 2.7.11.10]
- NFKB2 (132016730): nuclear factor NF-kappa-B p100 subunit [K04469]
- FOSL1 (132018415): fos-related antigen 1 [K04502]
- IL1B (132022474): interleukin-1 beta [K04519]
- CALCR (132015087): calcitonin receptor [K04576]
- TGFBR1 (132024567): TGF-beta receptor type-1 isoform X1 [K04674; EC 2.7.11.30]
- IFNG (132020570): interferon gamma [K04687]
- IRF9 (131999833): interferon regulatory factor 9 [K04693]
- SOCS1 (132026900): suppressor of cytokine signaling 1 [K04694]
- SOCS3 (132003545): suppressor of cytokine signaling 3 [K04696]
- NFKBIA (131999888): NF-kappa-B inhibitor alpha [K04734]
- RELA (132018657): transcription factor p65 [K04735]
- ITPR1 (132011514): inositol 1,4,5-trisphosphate receptor type 1 [K04958]
- ITPR2 (132019550): inositol 1,4,5-trisphosphate receptor type 2 isoform X1 [K04959]
- ITPR3 (132017890): inositol 1,4,5-trisphosphate receptor type 3 isoform X1 [K04960]
- CSF1R (132028318): macrophage colony-stimulating factor 1 receptor [K05090; EC 2.7.10.1]
- IFNAR1 (132012360): interferon alpha/beta receptor 1 [K05130]
- IFNGR1 (132018188): interferon gamma receptor 1 [K05132]
- IFNGR2 (132012363): interferon gamma receptor 2 [K05133]
- TNFRSF11A (132023664): tumor necrosis factor receptor superfamily member 11A isoform X1 [K05147]
- TNFRSF11B (132014253): tumor necrosis factor receptor superfamily member 11B [K05148]
- IFNB1 (132025125): interferon beta [K05415]
- CSF1 (132001267): macrophage colony-stimulating factor 1 isoform X1 [K05453]
- TNFSF11 (132002474): tumor necrosis factor ligand superfamily member 11 [K05473]
- FYN (132018370): tyrosine-protein kinase Fyn isoform X1 [K05703; EC 2.7.10.2]
- ATP2A3 (132003946): sarcoplasmic/endoplasmic reticulum calcium ATPase 3 isoform X1 [K05853; EC 7.2.2.10]
- ATP2A2 (132023139): sarcoplasmic/endoplasmic reticulum calcium ATPase 2 [K05853; EC 7.2.2.10]
- ATP2A1 (132026779): sarcoplasmic/endoplasmic reticulum calcium ATPase 1 isoform X1 [K05853; EC 7.2.2.10]
- SYK (132024902): tyrosine-protein kinase SYK isoform X1 [K05855; EC 2.7.10.2]
- LCK (132001992): tyrosine-protein kinase Lck [K05856; EC 2.7.10.2]
- PLCG2 (132005665): 1-phosphatidylinositol 4,5-bisphosphate phosphodiesterase gamma-2 [K05859; EC 3.1.4.11]
- CAMK4 (132028842): calcium/calmodulin-dependent protein kinase type IV isoform X1 [K05869; EC 2.7.11.17]
- CREB1 (132013496): cyclic AMP-responsive element-binding protein 1 isoform X1 [K05870]
- PPP3R2 (132025071): calcineurin subunit B type 2 [K06268]
- 132025751: low affinity immunoglobulin gamma Fc region receptor III-A [K06463]
- ITGB3 (132004398): integrin beta-3 [K06493]
- FCGR1A (132001425): high affinity immunoglobulin gamma Fc receptor I [K06498]
- 132004893: leukocyte immunoglobulin-like receptor subfamily B member 3 isoform X1 [K06512]
- 132005047: leukocyte immunoglobulin-like receptor subfamily A member 6 isoform X1 [K06512]
- 132005048: leukocyte immunoglobulin-like receptor subfamily A member 6 isoform X1 [K06512]
- 132005049: leukocyte immunoglobulin-like receptor subfamily A member 2 isoform X1 [K06512]
- 132005052: leukocyte immunoglobulin-like receptor subfamily A member 5 [K06512]
- 132005805: LOW QUALITY PROTEIN: leukocyte immunoglobulin-like receptor subfamily A member 6 [K06512]
- 132005806: leukocyte immunoglobulin-like receptor subfamily B member 3 [K06512]
- 132005811: leukocyte immunoglobulin-like receptor subfamily B member 3 [K06512]
- 132008779: leukocyte immunoglobulin-like receptor subfamily A member 6 [K06512]
- 132008063: tyrosine-protein phosphatase non-receptor type substrate 1-like [K06551]
- 132008065: signal-regulatory protein beta-1-like isoform X1 [K06551]
- 132021789: tyrosine-protein phosphatase non-receptor type substrate 1-like [K06551]
- 132021790: signal-regulatory protein beta-1-like isoform X1 [K06551]
- 132021791: signal-regulatory protein beta-1-like isoform X1 [K06551]
- 132021792: signal-regulatory protein beta-1-like isoform X1 [K06551]
- 132021793: signal-regulatory protein beta-1-like [K06551]
- 132021794: signal-regulatory protein beta-1-like isoform X1 [K06551]
- 132022694: signal-regulatory protein beta-1-like isoform X1 [K06551]
- IKBKB (132006530): inhibitor of nuclear factor kappa-B kinase subunit beta isoform X1 [K07209; EC 2.7.11.10]
- IKBKG (132006829): NF-kappa-B essential modulator isoform X1 [K07210]
- LCP2 (132028413): lymphocyte cytosolic protein 2 [K07361]
- TEC (132005990): tyrosine-protein kinase Tec isoform X1 [K07364; EC 2.7.10.2]
- BTK (132006911): tyrosine-protein kinase BTK [K07370; EC 2.7.10.2]
- BLNK (132016654): B-cell linker protein isoform X1 [K07371]
- TYROBP (132004800): TYRO protein tyrosine kinase binding protein [K07992]
- NOX1 (132006724): NADPH oxidase 1 [K08008]
- 132006021: cytochrome b-245, alpha polypeptide [K08009]
- NCF2 (132025451): neutrophil cytosolic factor 2 [K08010]
- NCF1 (132026644): neutrophil cytosolic factor 1 [K08011]
- NCF4 (132020469): neutrophil cytosolic factor 4 [K08012]
- GAB2 (132024779): GRB2-associated-binding protein 2 [K08091]
- PPARG (132011568): peroxisome proliferator-activated receptor gamma isoform X1 [K08530]
- CYLD (132006165): ubiquitin carboxyl-terminal hydrolase CYLD isoform X1 [K08601; EC 3.4.19.12]
- JUNB (132011030): transcription factor JunB [K09028]
- FOSB (132004933): protein FosB isoform X1 [K09029]
- FOSL2 (132021241): fos-related antigen 2 isoform X1 [K09030]
- RELB (132005261): transcription factor RelB isoform X1 [K09253]
- 132008223: transcription factor PU.1 isoform X1 [K09438]
- 132008417: transcription factor PU.1 isoform X1 [K09438]
- MITF (132011490): microphthalmia-associated transcription factor isoform X1 [K09455]
- JAK1 (132000969): tyrosine-protein kinase JAK1 [K11217; EC 2.7.10.2]
- TYK2 (132010971): non-receptor tyrosine-protein kinase TYK2 isoform X1 [K11219; EC 2.7.10.2]
- STAT1 (132013398): signal transducer and activator of transcription 1-alpha/beta [K11220]
- STAT2 (132019801): signal transducer and activator of transcription 2 isoform X1 [K11221]
- 132025750: low affinity immunoglobulin gamma Fc region receptor II-like isoform X1 [K12560]
- TGFB1 (132005078): transforming growth factor beta-1 proprotein isoform X1 [K13375]
- TGFB2 (132025704): transforming growth factor beta-2 proprotein isoform X1 [K13376]
- OSCAR (132005056): osteoclast-associated immunoglobulin-like receptor [K14377]
- TREM2 (132017302): triggering receptor expressed on myeloid cells 2 [K14378]
- ACP5 (132011014): tartrate-resistant acid phosphatase type 5 [K14379; EC 3.1.3.2]
- FHL2 (132021650): four and a half LIM domains protein 2 [K14380]
- SQSTM1 (132027425): sequestosome-1 [K14381]
- NFATC2 (132022031): nuclear factor of activated T-cells, cytoplasmic 2 isoform X1 [K17332]
- TMEM64 (132014147): transmembrane protein 64 [K26770]
